L-tryptophan biosynthesis in Pukyongia salina

Class: Amino-acid biosynthesis. Proteins placed by automatic annotation (unreviewed entries).

Sub-pathway: L-tryptophan from chorismate
Step 2 of 5: anthranilate phosphoribosyltransferase (EC 2.4.2.18). Genes: trpD (C5O00_01820, A0A2S0HTE9)
  N-(5-phospho-beta-D-ribosyl)anthranilate + diphosphate = 5-phospho-alpha-D-ribose 1-diphosphate + anthranilate [RHEA:11768]
Step 3 of 5: phosphoribosylanthranilate isomerase (EC 5.3.1.24). Genes: trpF (C5O00_01830, A0A2S0I0V4)
  N-(5-phospho-beta-D-ribosyl)anthranilate = 1-(2-carboxyphenylamino)-1-deoxy-D-ribulose 5-phosphate [RHEA:21540]
Step 4 of 5: indole-3-glycerol-phosphate synthase (EC 4.1.1.48). Genes: trpC (C5O00_01825, A0A2S0HTJ6)
  1-(2-carboxyphenylamino)-1-deoxy-D-ribulose 5-phosphate + H(+) = (1S,2R)-1-C-(indol-3-yl)glycerol 3-phosphate + CO2 + H2O [RHEA:23476]
Step 5 of 5: tryptophan synthase (EC 4.2.1.20). Genes: trpB (C5O00_01835, A0A2S0HTE7), trpA (C5O00_01840, A0A2S0HTJ2)
  (1S,2R)-1-C-(indol-3-yl)glycerol 3-phosphate + L-serine = D-glyceraldehyde 3-phosphate + L-tryptophan + H2O [RHEA:10532]
